Organism: Actinomyces ruminicola. Proteins placed by automatic annotation (unreviewed entries).

Sub-pathway: (R)-pantoate from 3-methyl-2-oxobutanoate
Step 1 of 2: 3-methyl-2-oxobutanoate hydroxymethyltransferase (EC 2.1.2.11). Genes: panB (SAMN05216355_10687, A0A1H0CBI2)
  (6R)-5,10-methylene-5,6,7,8-tetrahydrofolate + 3-methyl-2-oxobutanoate + H2O = 2-dehydropantoate + (6S)-5,6,7,8-tetrahydrofolate [RHEA:11824]

Sub-pathway: beta-alanine from L-aspartate
Step 1 of 1: aspartate 1-decarboxylase (EC 4.1.1.11). Genes: panD (SAMN05216355_11925, A0A1H0EUX3)
  L-aspartate + H(+) = beta-alanine + CO2 [RHEA:19497]

Sub-pathway: (R)-pantothenate from (R)-pantoate and beta-alanine
Step 1 of 1: pantoate--beta-alanine ligase (AMP-forming) (EC 6.3.2.1). Genes: panC (SAMN05216355_11922, A0A1H0EUQ3)
  (R)-pantoate + beta-alanine + ATP = (R)-pantothenate + AMP + diphosphate + H(+) [RHEA:10912]

Pathway: (R)-pantothenate biosynthesis (cofactor biosynthesis) in Actinomyces ruminicola.
